EMBL GEMs Pseudodonghicola xiamenensis DSM 18339: Cofactor and Prosthetic Group Biosynthesis
Organism: Pseudodonghicola xiamenensis DSM 18339
137 reactions and 116 genes.
The model file names no subsystems; reactions are grouped by the subsystem or pathway that their identifiers have in BiGG, VMH, KEGG or MetaCyc, so a group may be only a fragment of its pathway.

1. 4-aminobenzoate synthase, EC 4.1.3.38
   4-amino-4-deoxychorismate → 4-Aminobenzoate + H+ + Pyruvate  (cytosol)
   Genes: WP_028091989.1

2. Dihydropteroate synthase, EC 2.5.1.15
   4-Aminobenzoate + 6-hydroxymethyl-dihydropterin pyrophosphate → Dihydropteroate + Diphosphate  (cytosol)
   Genes: WP_028094321.1

3. Dihydrofolate synthase, EC 6.3.2.17
   ATP + Dihydropteroate + L-Glutamate → ADP + 7,8-Dihydrofolate + H+ + Phosphate  (cytosol)
   Genes: WP_028094321.1 or WP_051312301.1

4. Dihydrofolate reductase, EC 1.5.1.3
   7,8-Dihydrofolate + H+ + Nicotinamide adenine dinucleotide phosphate - reduced ⇌ Nicotinamide adenine dinucleotide phosphate + 5,6,7,8-Tetrahydrofolate  (cytosol)

5. 1-deoxy-D-xylulose 5-phosphate synthase, EC 2.2.1.7
   Glyceraldehyde 3-phosphate + H+ + Pyruvate → CO2 + 1-deoxy-D-xylulose 5-phosphate  (cytosol)
   Genes: WP_028092824.1

6. 1-deoxy-D-xylulose reductoisomerase, EC 1.1.1.267
   1-deoxy-D-xylulose 5-phosphate + H+ + Nicotinamide adenine dinucleotide phosphate - reduced → 2-C-methyl-D-erythritol 4-phosphate + Nicotinamide adenine dinucleotide phosphate  (cytosol)
   Genes: WP_028092141.1

7. 2-C-methyl-D-erythritol 4-phosphate cytidylyltransferase, EC 2.7.7.60
   2-C-methyl-D-erythritol 4-phosphate + CTP + H+ → 4-(cytidine 5'-diphospho)-2-C-methyl-D-erythritol + Diphosphate  (cytosol)

8. 4-(cytidine 5'-diphospho)-2-C-methyl-D-erythritol kinase, EC 2.7.1.148
   4-(cytidine 5'-diphospho)-2-C-methyl-D-erythritol + ATP → 2-phospho-4-(cytidine 5'-diphospho)-2-C-methyl-D-erythritol + ADP + H+  (cytosol)
   Genes: WP_028093297.1

9. 2-C-methyl-D-erythritol 2,4-cyclodiphosphate synthase, EC 4.6.1.12
   2-phospho-4-(cytidine 5'-diphospho)-2-C-methyl-D-erythritol → 2-C-methyl-D-erythritol 2,4-cyclodiphosphate + CMP  (cytosol)
   Genes: WP_028092185.1

10. 2C-methyl-D-erythritol 2,4 cyclodiphosphate dehydratase
   2-C-methyl-D-erythritol 2,4-cyclodiphosphate + Nicotinamide adenine dinucleotide - reduced → 1-hydroxy-2-methyl-2-(E)-butenyl 4-diphosphate + H2O + Nicotinamide adenine dinucleotide  (cytosol)
   Genes: WP_028091847.1 or WP_028094636.1

11. 1-hydroxy-2-methyl-2-(E)-butenyl 4-diphosphate reductase (dmpp), EC 1.17.1.2
   H+ + 1-hydroxy-2-methyl-2-(E)-butenyl 4-diphosphate + Nicotinamide adenine dinucleotide - reduced → Dimethylallyl diphosphate + H2O + Nicotinamide adenine dinucleotide  (cytosol)
   Genes: WP_028092658.1 or WP_028093855.1

12. Dimethylallyltranstransferase, EC 2.5.1.1
   Dimethylallyl diphosphate + Isopentenyl diphosphate → Geranyl diphosphate + Diphosphate  (cytosol)
   Genes: WP_028092825.1 or WP_028093296.1

13. Geranyltranstransferase, EC 2.5.1.10
   Geranyl diphosphate + Isopentenyl diphosphate → Farnesyl diphosphate + Diphosphate  (cytosol)
   Genes: WP_028092825.1 or WP_028093296.1

14. Heme O synthase, EC 2.5.1.-
   Farnesyl diphosphate + H2O + Protoheme → Heme O + Diphosphate  (cytosol)
   Genes: WP_028093994.1

15. Octaprenyl pyrophosphate synthase, EC 2.5.1.90
   Farnesyl diphosphate + 5 Isopentenyl diphosphate → All-trans-Octaprenyl diphosphate + 5 Diphosphate  (cytosol)
   Genes: WP_028093296.1

16. 1,4-dihydroxy-2-naphthoate octaprenyltransferase
   1,4-Dihydroxy-2-naphthoate + All-trans-Octaprenyl diphosphate → 2-Demethylmenaquinone 8 + CO2 + H+ + Diphosphate  (cytosol)

17. S-adenosylmethione:2-demethylmenaquinone methyltransferase
   2-Demethylmenaquinone 8 + S-Adenosyl-L-methionine → S-Adenosyl-L-homocysteine + H+ + Menaquinone 8  (cytosol)
   Genes: WP_028093456.1

18. Hydroxybenzoate octaprenyltransferase, EC 2.5.1.39
   4-Hydroxybenzoate + All-trans-Octaprenyl diphosphate → 3-Octaprenyl-4-hydroxybenzoate + Diphosphate  (cytosol)
   Genes: WP_028092405.1

19. Octaprenyl-hydroxybenzoate decarboxylase, EC 4.1.1.98
   3-Octaprenyl-4-hydroxybenzoate + H+ → 2-Octaprenylphenol + CO2  (cytosol)

20. 2-Octaprenylphenol hydroxylase
   2-Octaprenylphenol + 0.5 O2 → 2-Octaprenyl-6-hydroxyphenol  (cytosol)
   Genes: WP_028093457.1

21. Undecaprenyl diphosphate synthase, EC 2.5.1, 2.5.1.31, 2.5.1.
   Farnesyl diphosphate + 8 Isopentenyl diphosphate → 8 Diphosphate + Undecaprenyl diphosphate  (cytosol)
   Genes: WP_028092139.1

22. Isopentenyl-diphosphate D-isomerase, EC 5.3.3.2
   Isopentenyl diphosphate ⇌ Dimethylallyl diphosphate  (cytosol)
   Genes: WP_028092910.1

23. 1-hydroxy-2-methyl-2-(E)-butenyl 4-diphosphate reductase (ipdp), EC 1.17.1.2
   H+ + 1-hydroxy-2-methyl-2-(E)-butenyl 4-diphosphate + Nicotinamide adenine dinucleotide - reduced → H2O + Isopentenyl diphosphate + Nicotinamide adenine dinucleotide  (cytosol)
   Genes: WP_028092658.1 or WP_028093855.1

24. Pyridoxine 5'-phosphate synthase
   1-deoxy-D-xylulose 5-phosphate + Nicotinamide adenine dinucleotide + O-Phospho-4-hydroxy-L-threonine → CO2 + H+ + 2 H2O + Nicotinamide adenine dinucleotide - reduced + Pyridoxine 5'-phosphate + Phosphate  (cytosol)
   Genes: WP_028092079.1 and WP_028092652.1

25. Pyridoxine 5'-phosphate oxidase, EC 1.4.3.5
   O2 + Pyridoxine 5'-phosphate → Hydrogen peroxide + Pyridoxal 5'-phosphate  (cytosol)
   Genes: WP_028093120.1

26. D-alanine transaminase
   D-Alanine + Pyridoxal 5'-phosphate → Pyridoxamine 5'-phosphate + Pyruvate  (cytosol)
   Genes: WP_028093574.1

27. Hypothetical enyme, EC 3.1.3.74
   H2O + Pyridoxamine 5'-phosphate → Phosphate + Pyridoxamine  (cytosol)
   Genes: WP_051312681.1

28. Pyridoxamine kinase, EC 2.7.1.35
   ATP + Pyridoxamine → ADP + H+ + Pyridoxamine 5'-phosphate  (cytosol)
   Genes: WP_028091809.1

29. Pyridoxamine 5'-phosphate oxidase, EC 1.4.3.5
   H2O + O2 + Pyridoxamine 5'-phosphate → Hydrogen peroxide + Ammonium + Pyridoxal 5'-phosphate  (cytosol)
   Genes: WP_028093120.1

30. Alanine transaminase
   L-Alanine + Pyridoxal 5'-phosphate → Pyridoxamine 5'-phosphate + Pyruvate  (cytosol)
   Genes: WP_028093574.1

31. Pyridoxal 5-phosphate phosphatase, EC 3.1.3.74
   H2O + Pyridoxal 5'-phosphate → Phosphate + Pyridoxal  (cytosol)
   Genes: WP_051312681.1

32. Pyridoxal kinase, EC 2.7.1.35
   ATP + Pyridoxal → ADP + H+ + Pyridoxal 5'-phosphate  (cytosol)
   Genes: WP_028091809.1

33. Pyridoxine 5-phosphate phosphatase, EC 3.1.3.74
   H2O + Pyridoxine 5'-phosphate → Phosphate + Pyridoxine  (cytosol)
   Genes: WP_051312681.1

34. Pyridoxine kinase, EC 2.7.1.35
   ATP + Pyridoxine → ADP + H+ + Pyridoxine 5'-phosphate  (cytosol)
   Genes: WP_028091809.1

35. Thiazole phosphate synthesis
   ATP + L-Cysteine + 1-deoxy-D-xylulose 5-phosphate + L-Tyrosine → 4-Methyl-5-(2-phosphoethyl)-thiazole + L-Alanine + AMP + CO2 + H+ + H2O + Diphosphate + 4-Hydroxy-benzyl alcohol  (cytosol)
   Genes: WP_084436983.1

36. Thiamine-phosphate diphosphorylase, EC 2.5.1.3
   2-Methyl-4-amino-5-hydroxymethylpyrimidine diphosphate + 4-Methyl-5-(2-phosphoethyl)-thiazole + H+ → Diphosphate + Thiamin monophosphate  (cytosol)
   Genes: WP_028094281.1 or WP_035366169.1

37. Thiamine-phosphate kinase, EC 2.7.4.16
   ATP + Thiamin monophosphate → ADP + Thiamine diphosphate  (cytosol)

38. S-adenosylmethione:2-demthylmenaquinole methyltransferase (menaquinone 8), EC 2.1.1.163
   2-Demethylmenaquinol 8 + S-Adenosyl-L-methionine → S-Adenosyl-L-homocysteine + H+ + Menaquinol 8  (cytosol)
   Genes: WP_028092815.1 or WP_028093456.1

39. 4-amino-2-methyl-5-phosphomethylpyrimidine synthetase
   5-amino-1-(5-phospho-D-ribosyl)imidazole + H2O → 4-Amino-2-methyl-5-phosphomethylpyrimidine + 2 Formate + 4 H+  (cytosol)
   Genes: WP_028092591.1

40. Phosphomethylpyrimidine kinase, EC 2.7.4.7
   4-Amino-2-methyl-5-phosphomethylpyrimidine + ATP → 2-Methyl-4-amino-5-hydroxymethylpyrimidine diphosphate + ADP  (cytosol)
   Genes: WP_028095072.1

41. 4-amino-2-methyl-5-phosphomethylpyrimidine synthetase
   5-amino-1-(5-phospho-D-ribosyl)imidazole + H2O + Nicotinamide adenine dinucleotide → 4-Amino-2-methyl-5-phosphomethylpyrimidine + 2 Formate + 3 H+ + Nicotinamide adenine dinucleotide - reduced  (cytosol)
   Genes: WP_028092591.1

42. Aspartate 1-decarboxylase, EC 4.1.1.15
   L-Aspartate + H+ → Beta-Alanine + CO2  (cytosol)
   Genes: WP_084437156.1

43. Pantothenate synthase, EC 6.3.2.1
   Beta-Alanine + ATP + (R)-Pantoate → AMP + H+ + (R)-Pantothenate + Diphosphate  (cytosol)
   Genes: WP_028093395.1

44. Pantothenate kinase, EC 2.7.1.33
   ATP + (R)-Pantothenate → D-4'-Phosphopantothenate + ADP + H+  (cytosol)
   Genes: WP_028091912.1

45. Phosphopantothenate-cysteine ligase, EC 6.3.2.5
   D-4'-Phosphopantothenate + CTP + L-Cysteine → N-((R)-4-Phosphopantothenoyl)-L-cysteine + CMP + H+ + Diphosphate  (cytosol)
   Genes: WP_028093224.1

46. Phosphopantothenoylcysteine decarboxylase, EC 4.1.1.36
   N-((R)-4-Phosphopantothenoyl)-L-cysteine + H+ → CO2 + Pantetheine 4'-phosphate  (cytosol)
   Genes: WP_028093224.1

47. Pantetheine-phosphate adenylyltransferase, EC 2.7.7.3
   ATP + H+ + Pantetheine 4'-phosphate → Dephospho-CoA + Diphosphate  (cytosol)
   Genes: WP_028093092.1

48. Dephospho-CoA kinase, EC 2.7.1.24
   ATP + Dephospho-CoA → ADP + Coenzyme A + H+  (cytosol)
   Genes: WP_028092760.1

49. Biotin synthase (ala-L producing)
   L-Cysteine + Dethiobiotin → L-Alanine + Biotin + 2 H+  (cytosol)
   Genes: WP_028095523.1

50. Biotin synthase, EC 2.8.1.6
   Dethiobiotin + 2 Sulfur ⇌ Biotin + Hydrogen sulfide  (cytosol)

51. Biotin synthase, EC 2.8.1.6
   S-Adenosyl-L-methionine + Dethiobiotin + Sulfur → Biotin + 5'-Deoxyadenosine + H+ + L-Methionine  (cytosol)
   Genes: WP_028095523.1

52. 5'-deoxyadenosine nuclosidase
   5'-Deoxyadenosine + H2O → 5'-deoxyribose + Adenine  (cytosol)

53. Cyclic pyranopterin monophosphate synthase, EC 4.1.99.18
   GTP + H2O → Cyclic pyranopterin monophosphate + Diphosphate  (cytosol)
   Genes: WP_028091877.1 and WP_028093100.1

54. Molybdopterin synthase
   Cyclic pyranopterin monophosphate + Cu2+ + 2 MoaD Protein with thiocarboxylate → 5 H+ + 2 MoaD Protein with carboxylate + Molybdopterin  (cytosol)
   Genes: WP_028092407.1 and WP_028092408.1

55. Molybdopterin synthase sulfurylase
   ATP + H+ + MoaD Protein with carboxylate → MoaD Protein with bound AMP + Diphosphate  (cytosol)

56. MoaD sulfuration (nadh, assumed)
   IscS with bound sulfur + MoaD Protein with bound AMP + Nicotinamide adenine dinucleotide - reduced → AMP + IscS sulfur acceptor protein + MoaD Protein with thiocarboxylate + Nicotinamide adenine dinucleotide  (cytosol)

57. ISC Cysteine desulfuration
   L-Cysteine + IscS sulfur acceptor protein → L-Alanine + IscS with bound sulfur  (cytosol)
   Genes: WP_035366766.1

58. Molybdopterin adenylyltransferase, EC 2.7.7.75
   ATP + H+ + Molybdopterin → Adenylated molybdopterin + Diphosphate  (cytosol)
   Genes: WP_028092391.1

59. Bis-molybdenum cofactor synthase
   Molybdenum cofactor + Adenylated molybdopterin → AMP + Bis-molybdenum cofactor + Cu2+  (cytosol)
   Genes: WP_028093099.1

60. Bis-molybdopterin guanine dinucleotide synthase (single GDP)
   Bis-molybdenum cofactor + GTP + H+ → Bis-molybdopterin mono-guanine dinucleotide + Diphosphate  (cytosol)
   Genes: WP_028092378.1

61. Bis-molybdopterin guanine dinucleotide synthase
   Bis-molybdopterin mono-guanine dinucleotide + GTP + H+ → Bis-molybdopterin guanine dinucleotide + Diphosphate  (cytosol)
   Genes: WP_028092378.1

62. Molybdenum cofactor synthase
   2 H+ + Molybdate + Adenylated molybdopterin → AMP + Cu2+ + H2O + Molybdenum cofactor  (cytosol)
   Genes: WP_028093099.1

63. 3,4-Dihydroxy-2-butanone-4-phosphate synthase, EC 4.1.99.12
   D-Ribulose 5-phosphate → 3,4-dihydroxy-2-butanone 4-phosphate + Formate + H+  (cytosol)
   Genes: WP_028093430.1 or WP_028093745.1

64. Riboflavin synthase, EC 2.5.1.78
   4-(1-D-Ribitylamino)-5-aminouracil + 3,4-dihydroxy-2-butanone 4-phosphate → 6,7-Dimethyl-8-(1-D-ribityl)lumazine + 2 H2O + Phosphate  (cytosol)

65. Riboflavin synthase, EC 2.5.1.9
   2 6,7-Dimethyl-8-(1-D-ribityl)lumazine → 4-(1-D-Ribitylamino)-5-aminouracil + Riboflavin  (cytosol)
   Genes: WP_028093744.1 or WP_028093747.1

66. Riboflavin kinase, EC 2.7.1.26
   ATP + Riboflavin → ADP + FMN + H+  (cytosol)
   Genes: WP_028094585.1 or WP_051312096.1

67. FMN adenylyltransferase, EC 2.7.7.2
   ATP + FMN + H+ → Flavin adenine dinucleotide oxidized + Diphosphate  (cytosol)
   Genes: WP_028094585.1

68. FMN reductase, EC 1.5.1.42
   FMN + H+ + Nicotinamide adenine dinucleotide - reduced → Reduced FMN + Nicotinamide adenine dinucleotide  (cytosol)
   Genes: WP_028092111.1 or WP_028093001.1 or WP_028094020.1

69. FMN reductase, EC 1.5.1.39
   FMN + H+ + Nicotinamide adenine dinucleotide phosphate - reduced → Reduced FMN + Nicotinamide adenine dinucleotide phosphate  (cytosol)
   Genes: WP_028092111.1 or WP_028094020.1

70. 2 3 dihydroxybenzoylserine hydrolase
   2,3-dihydroxybenzoylserine + H2O → 2,3-Dihydroxybenzoate + H+ + L-Serine  (cytosol)

71. 2,3-dihydroxybenzoate adenylate synthase, EC 2.7.7.58
   2,3-Dihydroxybenzoate + ATP → (2,3-Dihydroxybenzoyl)adenylate + Diphosphate  (cytosol)

72. Enterochelin synthase
   3 (2,3-Dihydroxybenzoyl)adenylate + 3 L-seryl-AMP → 6 AMP + Enterochelin + 6 H+  (cytosol)
   Genes: WP_028095638.1

73. (L-seryl)adenylate synthase
   ATP + H+ + L-Serine ⇌ Diphosphate + L-seryl-AMP  (cytosol)
   Genes: WP_028095639.1

74. 1,4-dihydroxy-2-napthoyl-CoA synthase
   H+ + O-Succinylbenzoyl-CoA → 1,4-dihydroxy-2-napthoyl-CoA + H2O  (cytosol)

75. 1,4-dihydroxy-2-napthoyl-CoA thioesterase
   1,4-dihydroxy-2-napthoyl-CoA + H2O → Coenzyme A + 1,4-Dihydroxy-2-naphthoate + H+  (cytosol)
   Genes: WP_028092316.1

76. Erythrose 4-phosphate dehydrogenase, EC 1.2.1.72
   D-Erythrose 4-phosphate + H2O + Nicotinamide adenine dinucleotide ⇌ 4-Phospho-D-erythronate + 2 H+ + Nicotinamide adenine dinucleotide - reduced  (cytosol)
   Genes: WP_028093094.1 or WP_028095648.1

77. Erythronate 4-phosphate (4per) dehydrogenase, EC 1.1.1.290
   4-Phospho-D-erythronate + Nicotinamide adenine dinucleotide ⇌ H+ + Nicotinamide adenine dinucleotide - reduced + 2-Oxo-3-hydroxy-4-phosphobutanoate  (cytosol)
   Genes: WP_028092849.1

78. O-Phospho-4-hydroxy-L-threonine:2-oxoglutarate aminotransferase, EC 2.6.1.52
   L-Glutamate + 2-Oxo-3-hydroxy-4-phosphobutanoate ⇌ 2-Oxoglutarate + O-Phospho-4-hydroxy-L-threonine  (cytosol)

79. 4-Hydroxy-L-threonine synthase, EC 4.2.3.1
   H2O + O-Phospho-4-hydroxy-L-threonine → 4-Hydroxy-L-threonine + Phosphate  (cytosol)
   Genes: WP_028093998.1

80. 4-Hydroxy-L-threonine kinase, EC 2.7.1
   4-Hydroxy-L-threonine + ATP → ADP + H+ + O-Phospho-4-hydroxy-L-threonine  (cytosol)

81. FAD reductase, EC 1.5.1.45
   Flavin adenine dinucleotide oxidized + H+ + Nicotinamide adenine dinucleotide - reduced → Flavin adenine dinucleotide reduced + Nicotinamide adenine dinucleotide  (cytosol)
   Genes: WP_035366167.1 or WP_084437147.1

82. GDP diphosphokinase, EC 2.7.6.5
   ATP + GDP → AMP + H+ + Guanosine 3',5'-bis(diphosphate)  (cytosol)
   Genes: WP_028092654.1

83. Guanosine-3',5'-bis(diphosphate) 3'-diphosphatase, EC 3.1.7.2
   H2O + Guanosine 3',5'-bis(diphosphate) → GDP + Diphosphate  (cytosol)
   Genes: WP_028092654.1

84. Gamma-glutamylcysteine synthetase, EC 6.3.2.2
   ATP + L-Cysteine + L-Glutamate → ADP + Gamma-L-Glutamyl-L-cysteine + H+ + Phosphate  (cytosol)

85. Glutathione synthetase, EC 6.3.2.3
   ATP + Gamma-L-Glutamyl-L-cysteine + Glycine → ADP + Reduced glutathione + H+ + Phosphate  (cytosol)
   Genes: WP_028093232.1

86. Formaldehyde glutathione ligase (spontaneous), EC 4.4.1.22
   Formaldehyde + Reduced glutathione ⇌ Hydroxymethylglutathione  (cytosol)
   Genes: none (spontaneous)

87. Formaldehyde dehydrogenase, EC 1.1.1, 1.1.1.284
   Hydroxymethylglutathione + Nicotinamide adenine dinucleotide ⇌ S-Formylglutathione + H+ + Nicotinamide adenine dinucleotide - reduced  (cytosol)
   Genes: WP_028093150.1

88. S-Formylglutathione hydralase, EC 3.1.2.12
   S-Formylglutathione + H2O → Formate + Reduced glutathione + H+  (cytosol)
   Genes: WP_028093350.1

89. Glutathione oxidoreductase, EC 1.8.1.7
   Oxidized glutathione + H+ + Nicotinamide adenine dinucleotide phosphate - reduced ⇌ 2 Reduced glutathione + Nicotinamide adenine dinucleotide phosphate  (cytosol)
   Genes: WP_028093688.1

90. GTP cyclohydrolase I, EC 3.5.4.16
   GTP + H2O → 2-Amino-4-hydroxy-6-(erythro-1,2,3-trihydroxypropyl)dihydropteridine triphosphate + Formate + H+  (cytosol)
   Genes: WP_028093663.1 or WP_028094605.1

91. Dihydroneopterin triphosphate pyrophosphatase, EC 3.6.1.67
   2-Amino-4-hydroxy-6-(erythro-1,2,3-trihydroxypropyl)dihydropteridine triphosphate + H2O → Dihydroneopterin monophosphate + H+ + Diphosphate  (cytosol)
   Genes: WP_028092459.1 or WP_028092708.1 or WP_028092919.1 or WP_028093310.1 or WP_028093373.1 or WP_028095376.1

92. Dihydroneopterin monophosphate dephosphorylase, EC 3.6.1.-
   Dihydroneopterin monophosphate + H2O → Dihydroneopterin + Phosphate  (cytosol)
   Genes: WP_028092459.1 or WP_028092919.1 or WP_028093310.1 or WP_028095376.1

93. Dihydroneopterin aldolase reversible, EC 4.1.2.25
   Dihydroneopterin ⇌ 6-hydroxymethyl dihydropterin + Glycolaldehyde  (cytosol)
   Genes: WP_028092326.1

94. 6-hydroxymethyl-dihydropterin pyrophosphokinase, EC 2.7.6.3
   6-hydroxymethyl dihydropterin + ATP → 6-hydroxymethyl-dihydropterin pyrophosphate + AMP + H+  (cytosol)
   Genes: WP_028092656.1

95. GTP cyclohydrolase II (25drapp), EC 3.5.4.25
   GTP + 3 H2O → 2,5-Diamino-6-(ribosylamino)-4-(3H)-pyrimidinone 5'-phosphate + Formate + 2 H+ + Diphosphate  (cytosol)
   Genes: WP_028093430.1 or WP_028093745.1

96. Diaminohydroxyphosphoribosylaminopryrimidine deaminase (25drapp), EC 3.5.4.26
   2,5-Diamino-6-(ribosylamino)-4-(3H)-pyrimidinone 5'-phosphate + H+ + H2O → 5-Amino-6-(5'-phosphoribosylamino)uracil + Ammonium  (cytosol)
   Genes: WP_028093751.1

97. 5-amino-6-(5-phosphoribosylamino)uracil reductase, EC 1.1.1.193
   5-Amino-6-(5'-phosphoribosylamino)uracil + H+ + Nicotinamide adenine dinucleotide phosphate - reduced → 5-Amino-6-(5'-phosphoribitylamino)uracil + Nicotinamide adenine dinucleotide phosphate  (cytosol)
   Genes: WP_028093751.1

98. Pyrimidine phosphatase, EC 3.1.3.-
   5-Amino-6-(5'-phosphoribitylamino)uracil + H2O → 4-(1-D-Ribitylamino)-5-aminouracil + Phosphate  (cytosol)

99. GTP diphosphokinase, EC 2.7.6.5
   ATP + GTP → AMP + Guanosine 3'-diphosphate 5'-triphosphate + H+  (cytosol)
   Genes: WP_028092654.1

100. Guanosine 3'-diphosphate 5'-triphosphate 3'-diphosphatase, EC 3.1.7.2
   Guanosine 3'-diphosphate 5'-triphosphate + H2O → GTP + Diphosphate  (cytosol)
   Genes: WP_028092654.1

101. Guanosine-5'-triphosphate,3'-diphosphate diphosphatase, EC 3.6.1.40
   Guanosine 3'-diphosphate 5'-triphosphate + H2O → H+ + Phosphate + Guanosine 3',5'-bis(diphosphate)  (cytosol)
   Genes: WP_028092284.1

102. Hydroxyethylthiazole kinase, EC 2.7.1.50
   4-Methyl-5-(2-hydroxyethyl)-thiazole + ATP → 4-Methyl-5-(2-phosphoethyl)-thiazole + ADP + H+  (cytosol)
   Genes: WP_035366167.1

103. Hydroxymethylpyrimidine kinase (ATP), EC 2.7.1.49
   4-Amino-5-hydroxymethyl-2-methylpyrimidine + ATP → 4-Amino-2-methyl-5-phosphomethylpyrimidine + ADP + H+  (cytosol)
   Genes: WP_028091809.1 or WP_028095072.1

104. Lipoyl(octanoyl) transferase
   H+ + Octanoyl-ACP (n-C8:0ACP) → Acyl carrier protein + Octanoate (protein bound)  (cytosol)
   Genes: WP_028094301.1

105. Lipoate synthase
   [4Fe-4S] iron-sulfur cluster + 2 S-Adenosyl-L-methionine + H+ + Nicotinamide adenine dinucleotide + Octanoate (protein bound) → [2Fe-2S] iron-sulfur cluster + 2 5'-Deoxyadenosine + 2 Fe2+ + Lipoate (protein bound) + 2 L-Methionine + Nicotinamide adenine dinucleotide - reduced  (cytosol)
   Genes: WP_028092179.1

106. Biotin synthase
   [2Fe-2S] iron-sulfur cluster + S-Adenosyl-L-methionine + Dethiobiotin → [2Fe-1S] desulfurated iron-sulfur cluster + Biotin + 5'-Deoxyadenosine + H+ + L-Methionine  (cytosol)
   Genes: WP_028095523.1

107. SUF [2Fe-2S] regeneration
   [2Fe-1S] desulfurated iron-sulfur cluster + ATP + H2O + SufBCD scaffold complex + SufSE with bound sulfur → ADP + 5 H+ + Phosphate + SufBCD with bound [2Fe-2S] cluster + SufSE sulfur acceptor complex  (cytosol)
   Genes: WP_028094204.1 and WP_028094229.1 and WP_028094232.1 and WP_028094233.1 and WP_028094236.1

108. SUF [2Fe-2S] Synthesis II
   ATP + Flavin adenine dinucleotide reduced + 2 Fe2+ + H2O + SufBCD with bound [2Fe-2S] cluster + 2 SufSE with bound sulfur → ADP + Flavin adenine dinucleotide oxidized + 7 H+ + Phosphate + SufBCD with two bound [2Fe-2S] clusters + 2 SufSE sulfur acceptor complex  (cytosol)

109. SUF [4Fe-4S] Reduction
   Flavin adenine dinucleotide reduced + 2 H+ + SufBCD with two bound [2Fe-2S] clusters → Flavin adenine dinucleotide oxidized + SufBCD with bound [4Fe-4S] cluster  (cytosol)
   Genes: WP_028094232.1 and WP_028094233.1 and WP_028094236.1

110. SUF [4Fe-4S] Transfer
   4 H+ + SufBCD with bound [4Fe-4S] cluster → [4Fe-4S] iron-sulfur cluster + SufBCD scaffold complex  (cytosol)
   Genes: WP_028094232.1 and WP_028094233.1 and WP_028094236.1 and WP_051312246.1

111. SUF Cysteine desulfuration
   L-Cysteine + SufSE sulfur acceptor complex → L-Alanine + SufSE with bound sulfur  (cytosol)
   Genes: WP_028094204.1 and WP_028094229.1

112. SUF [2Fe-2S] Transfer
   4 H+ + SufBCD with bound [2Fe-2S] cluster → [2Fe-2S] iron-sulfur cluster + SufBCD scaffold complex  (cytosol)
   Genes: WP_028094232.1 and WP_028094233.1 and WP_028094236.1 and WP_051312246.1

113. Ferrochelatase, EC 4.99.1.1
   Fe2+ + Protoporphyrin → 2 H+ + Protoheme  (cytosol)
   Genes: WP_028092721.1

114. Sirohydrochlorin ferrochelatase, EC 4.99.1.4
   Fe2+ + Sirohydrochlorin → 3 H+ + Siroheme  (cytosol)
   Genes: WP_028093031.1 or WP_028093234.1

115. 3-methyl-2-oxobutanoate hydroxymethyltransferase, EC 2.1.2.11
   3-Methyl-2-oxobutanoate + H2O + 5,10-Methylenetetrahydrofolate → 2-Dehydropantoate + 5,6,7,8-Tetrahydrofolate  (cytosol)
   Genes: WP_028093396.1

116. 2-dehydropantoate 2-reductase, EC 1.1.1.169
   2-Dehydropantoate + H+ + Nicotinamide adenine dinucleotide phosphate - reduced → Nicotinamide adenine dinucleotide phosphate + (R)-Pantoate  (cytosol)
   Genes: WP_028094317.1 or WP_028095000.1

117. NAD diphosphatase, EC 3.6.1.9
   H2O + Nicotinamide adenine dinucleotide → AMP + 2 H+ + NMN  (cytosol)
   Genes: WP_028092151.1 or WP_028093184.1

118. Nicotinamide-nucleotide adenylyltransferase, EC 2.7.7.18
   ATP + H+ + NMN → Nicotinamide adenine dinucleotide + Diphosphate  (cytosol)
   Genes: WP_028094756.1

119. NAD kinase, EC 2.7.1.23
   ATP + Nicotinamide adenine dinucleotide → ADP + H+ + Nicotinamide adenine dinucleotide phosphate  (cytosol)
   Genes: WP_028093575.1

120. NAD synthase (nh3), EC 6.3.1.5
   ATP + Deamino-NAD+ + Ammonium → AMP + H+ + Nicotinamide adenine dinucleotide + Diphosphate  (cytosol)
   Genes: WP_028093211.1

121. Nicotinamidase, EC 3.5.1.19
   H2O + Nicotinamide → Nicotinate + Ammonium  (cytosol)
   Genes: WP_028092903.1

122. Nicotinic acid mononucleotide pyrophosphorylase, EC 6.3.4.21
   ATP + H2O + Nicotinate + 5-Phospho-alpha-D-ribose 1-diphosphate → ADP + Nicotinate D-ribonucleotide + Phosphate + Diphosphate  (cytosol)
   Genes: WP_028092904.1

123. Ribosylnicotinamide kinase, EC 2.7.1.22
   ATP + N Ribosylnicotinamide C11H15N2O5 → ADP + H+ + NMN  (cytosol)
   Genes: WP_028093570.1

124. Coproporphyrinogen oxidase (O2 required), EC 1.3.3.3
   Coproporphyrinogen III + 2 H+ + O2 → 2 CO2 + 2 H2O + Protoporphyrinogen IX  (cytosol)
   Genes: WP_028093303.1

125. Protoporphyrinogen oxidase (aerobic), EC 1.3.3.4
   1.5 O2 + Protoporphyrinogen IX → 3 H2O + Protoporphyrin  (cytosol)
   Genes: WP_028091859.1 or WP_028092076.1 or WP_035366211.1

126. Protoporphyrinogen oxidase (anaerobic), EC 1.3.3.4
   3 Fumarate + Protoporphyrinogen IX → Protoporphyrin + 3 Succinate  (cytosol)
   Genes: WP_028091859.1

127. Oxygen Independent coproporphyrinogen-III oxidase, EC 1.3.99.22
   2 S-Adenosyl-L-methionine + Coproporphyrinogen III → 2 CO2 + 2 5'-Deoxyadenosine + 2 L-Methionine + Protoporphyrinogen IX  (cytosol)
   Genes: WP_028093319.1 or WP_084437004.1

128. Glutamate-1-semialdehyde aminotransferase, EC 5.4.3.8
   L-Glutamate 1-semialdehyde ⇌ 5-Amino-4-oxopentanoate  (cytosol)
   Genes: WP_028094529.1

129. Porphobilinogen synthase, EC 4.2.1.24
   2 5-Amino-4-oxopentanoate → H+ + 2 H2O + Porphobilinogen  (cytosol)
   Genes: WP_028092198.1

130. Hydroxymethylbilane synthase, EC 4.3.1.8
   H2O + 4 Porphobilinogen → Hydroxymethylbilane + 4 Ammonium  (cytosol)
   Genes: WP_028094134.1

131. Uroporphyrinogen-III synthase, EC 4.2.1.75
   Hydroxymethylbilane → H2O + Uroporphyrinogen III  (cytosol)
   Genes: WP_028093031.1

132. Uroporphyrinogen methyltransferase, EC 2.1.1.107
   2 S-Adenosyl-L-methionine + Uroporphyrinogen III → 2 S-Adenosyl-L-homocysteine + Dihydrosirohydrochlorin + H+  (cytosol)
   Genes: WP_028091830.1 or WP_028093031.1 or WP_028093234.1

133. Sirohydrochlorin dehydrogenase (NAD), EC 1.3.1.76
   Dihydrosirohydrochlorin + Nicotinamide adenine dinucleotide → H+ + Nicotinamide adenine dinucleotide - reduced + Sirohydrochlorin  (cytosol)
   Genes: WP_028093031.1 or WP_028093234.1

134. SHCHD3
   Dihydrosirohydrochlorin + Nicotinamide adenine dinucleotide → H+ + Nicotinamide adenine dinucleotide - reduced + Sirohydrochlorin 2  (cytosol)
   Genes: WP_028093234.1

135. Uroporphyrinogen decarboxylase (uroporphyrinogen III), EC 4.1.1.37
   4 H+ + Uroporphyrinogen III → 4 CO2 + Coproporphyrinogen III  (cytosol)
   Genes: WP_028094135.1

136. Glutamyl-tRNA reductase, EC 1.2.1.70
   L-Glutamyl-tRNA(Glu) + H+ + Nicotinamide adenine dinucleotide phosphate - reduced → L-Glutamate 1-semialdehyde + Nicotinamide adenine dinucleotide phosphate + TRNA (Glu)  (cytosol)

137. Glutamyl-tRNA synthetase, EC 6.1.1.24
   ATP + L-Glutamate + TRNA (Glu) → AMP + L-Glutamyl-tRNA(Glu) + Diphosphate  (cytosol)
   Genes: WP_028093097.1 or WP_028093207.1

Genes: WP_028093998.1, WP_028091989.1, WP_028093574.1, WP_028092815.1, WP_028093456.1, WP_028092591.1, WP_028093751.1, WP_084437156.1, WP_028093099.1, WP_028092378.1, WP_028095523.1, WP_028093297.1, WP_028091877.1, WP_028093100.1, WP_028093303.1, WP_028093319.1, WP_084437004.1, WP_028093430.1, WP_028093745.1, WP_028094321.1, WP_051312301.1, WP_028092316.1, WP_028092326.1, WP_028092825.1, WP_028093296.1, WP_028092658.1, WP_028093855.1, WP_028092459.1, WP_028092919.1, WP_028093310.1, WP_028095376.1, WP_028092708.1, WP_028093373.1, WP_028092760.1, WP_028094317.1, WP_028095000.1, WP_028092141.1, WP_028092824.1, WP_028093094.1, WP_028095648.1, WP_028095638.1, WP_035366167.1, WP_084437147.1, WP_028093150.1, WP_028092721.1, WP_028094585.1, WP_028092111.1, WP_028093001.1, WP_028094020.1, WP_028094529.1, WP_028092654.1, WP_028093097.1, WP_028093207.1, WP_028093688.1, WP_028093232.1, WP_028093663.1, WP_028094605.1, WP_028092284.1, WP_028092405.1, WP_028093994.1, WP_028094134.1, WP_028091809.1, WP_028095072.1, WP_028092656.1, WP_051312681.1, WP_035366766.1, WP_028092910.1, WP_028094301.1, WP_028092179.1, WP_028091847.1, WP_028094636.1, WP_028092185.1, WP_028093396.1, WP_028092391.1, WP_028092407.1, WP_028092408.1, WP_028092151.1, WP_028093184.1, WP_028093575.1, WP_028093211.1, WP_028092904.1, WP_028094756.1, WP_028092903.1, WP_028093457.1, WP_028093395.1, WP_028093120.1, WP_028092079.1, WP_028092652.1, WP_028092849.1, WP_028091912.1, WP_028092198.1, WP_028093224.1, WP_028091859.1, WP_028092076.1, WP_035366211.1, WP_028093092.1, WP_051312096.1, WP_028093744.1, WP_028093747.1, WP_028093570.1, WP_028094204.1, WP_028094229.1, WP_028094232.1, WP_028094233.1, WP_028094236.1, WP_051312246.1, WP_028095639.1, WP_028093350.1, WP_028093031.1, WP_028093234.1, WP_084436983.1, WP_028094281.1, WP_035366169.1, WP_028092139.1, WP_028091830.1, WP_028094135.1